Reactions with no subsystem in Kluyveromyces marxianus (part 11 of 17)
Subsystem of ecModel_batch (Yeast-Species-GEMs, ec_Kluyveromyces_marxianus_GEM), a genome-scale metabolic model of Kluyveromyces marxianus. It holds 3332 reactions and 596 genes.

- mannosylinositol phosphorylceramide A (C26) [Golgi] + 1-phosphatidyl-1D-myo-inositol (1-18:1, 2-16:1) [Golgi membrane] -> inositol phosphomannosylinositol phosphoceramide A (C26) [Golgi] + diglyceride (1-18:1, 2-16:1) [Golgi membrane]. inositolphosphotransferase (PI (1-18:1, 2-16:1) MIPC-A (C26)) (EC 2.-.-.-), encoded by IPT1.
- mannosylinositol phosphorylceramide A (C26) [Golgi] + 1-phosphatidyl-1D-myo-inositol (1-16:0, 2-18:1) [Golgi membrane] -> inositol phosphomannosylinositol phosphoceramide A (C26) [Golgi] + diglyceride (1-16:0, 2-18:1) [Golgi membrane]. inositolphosphotransferase (PI (1-16:0, 2-18:1) MIPC-A (C26)) (EC 2.-.-.-), encoded by IPT1.
- mannosylinositol phosphorylceramide A (C26) [Golgi] + 1-phosphatidyl-1D-myo-inositol (1-16:1, 2-18:1) [Golgi membrane] -> inositol phosphomannosylinositol phosphoceramide A (C26) [Golgi] + diglyceride (1-16:1, 2-18:1) [Golgi membrane]. inositolphosphotransferase (PI (1-16:1, 2-18:1) MIPC-A (C26)) (EC 2.-.-.-), encoded by IPT1.
- mannosylinositol phosphorylceramide A (C26) [Golgi] + 1-phosphatidyl-1D-myo-inositol (1-18:1, 2-18:1) [Golgi membrane] -> inositol phosphomannosylinositol phosphoceramide A (C26) [Golgi] + diglyceride (1-18:1, 2-18:1) [Golgi membrane]. inositolphosphotransferase (PI (1-18:1, 2-18:1) MIPC-A (C26)) (EC 2.-.-.-), encoded by IPT1.
- mannosylinositol phosphorylceramide B' (C24) [Golgi] + 1-phosphatidyl-1D-myo-inositol (1-16:0, 2-16:1) [Golgi membrane] -> inositol phosphomannosylinositol phosphoceramide B' (C24) [Golgi] + diglyceride (1-16:0, 2-16:1) [Golgi membrane]. inositolphosphotransferase (PI (1-16:0, 2-16:1) MIPC-B' (C24)) (EC 2.-.-.-), encoded by IPT1.
- mannosylinositol phosphorylceramide B' (C24) [Golgi] + 1-phosphatidyl-1D-myo-inositol (1-16:1, 2-16:1) [Golgi membrane] -> inositol phosphomannosylinositol phosphoceramide B' (C24) [Golgi] + diglyceride (1-16:1, 2-16:1) [Golgi membrane]. inositolphosphotransferase (PI (1-16:1, 2-16:1) MIPC-B' (C24)) (EC 2.-.-.-), encoded by IPT1.
- mannosylinositol phosphorylceramide B' (C24) [Golgi] + 1-phosphatidyl-1D-myo-inositol (1-18:1, 2-16:1) [Golgi membrane] -> inositol phosphomannosylinositol phosphoceramide B' (C24) [Golgi] + diglyceride (1-18:1, 2-16:1) [Golgi membrane]. inositolphosphotransferase (PI (1-18:1, 2-16:1) MIPC-B' (C24)) (EC 2.-.-.-), encoded by IPT1.
- mannosylinositol phosphorylceramide B' (C24) [Golgi] + 1-phosphatidyl-1D-myo-inositol (1-16:0, 2-18:1) [Golgi membrane] -> inositol phosphomannosylinositol phosphoceramide B' (C24) [Golgi] + diglyceride (1-16:0, 2-18:1) [Golgi membrane]. inositolphosphotransferase (PI (1-16:0, 2-18:1) MIPC-B' (C24)) (EC 2.-.-.-), encoded by IPT1.
- mannosylinositol phosphorylceramide B' (C24) [Golgi] + 1-phosphatidyl-1D-myo-inositol (1-16:1, 2-18:1) [Golgi membrane] -> inositol phosphomannosylinositol phosphoceramide B' (C24) [Golgi] + diglyceride (1-16:1, 2-18:1) [Golgi membrane]. inositolphosphotransferase (PI (1-16:1, 2-18:1) MIPC-B' (C24)) (EC 2.-.-.-), encoded by IPT1.
- mannosylinositol phosphorylceramide B' (C24) [Golgi] + 1-phosphatidyl-1D-myo-inositol (1-18:1, 2-18:1) [Golgi membrane] -> inositol phosphomannosylinositol phosphoceramide B' (C24) [Golgi] + diglyceride (1-18:1, 2-18:1) [Golgi membrane]. inositolphosphotransferase (PI (1-18:1, 2-18:1) MIPC-B' (C24)) (EC 2.-.-.-), encoded by IPT1.
- mannosylinositol phosphorylceramide B' (C26) [Golgi] + 1-phosphatidyl-1D-myo-inositol (1-16:0, 2-16:1) [Golgi membrane] -> inositol phosphomannosylinositol phosphoceramide B' (C26) [Golgi] + diglyceride (1-16:0, 2-16:1) [Golgi membrane]. inositolphosphotransferase (PI (1-16:0, 2-16:1) MIPC-B' (C26)) (EC 2.-.-.-), encoded by IPT1.
- mannosylinositol phosphorylceramide B' (C26) [Golgi] + 1-phosphatidyl-1D-myo-inositol (1-16:1, 2-16:1) [Golgi membrane] -> inositol phosphomannosylinositol phosphoceramide B' (C26) [Golgi] + diglyceride (1-16:1, 2-16:1) [Golgi membrane]. inositolphosphotransferase (PI (1-16:1, 2-16:1) MIPC-B' (C26)) (EC 2.-.-.-), encoded by IPT1.
- mannosylinositol phosphorylceramide B' (C26) [Golgi] + 1-phosphatidyl-1D-myo-inositol (1-18:1, 2-16:1) [Golgi membrane] -> inositol phosphomannosylinositol phosphoceramide B' (C26) [Golgi] + diglyceride (1-18:1, 2-16:1) [Golgi membrane]. inositolphosphotransferase (PI (1-18:1, 2-16:1) MIPC-B' (C26)) (EC 2.-.-.-), encoded by IPT1.
- mannosylinositol phosphorylceramide B' (C26) [Golgi] + 1-phosphatidyl-1D-myo-inositol (1-16:0, 2-18:1) [Golgi membrane] -> inositol phosphomannosylinositol phosphoceramide B' (C26) [Golgi] + diglyceride (1-16:0, 2-18:1) [Golgi membrane]. inositolphosphotransferase (PI (1-16:0, 2-18:1) MIPC-B' (C26)) (EC 2.-.-.-), encoded by IPT1.
- mannosylinositol phosphorylceramide B' (C26) [Golgi] + 1-phosphatidyl-1D-myo-inositol (1-16:1, 2-18:1) [Golgi membrane] -> inositol phosphomannosylinositol phosphoceramide B' (C26) [Golgi] + diglyceride (1-16:1, 2-18:1) [Golgi membrane]. inositolphosphotransferase (PI (1-16:1, 2-18:1) MIPC-B' (C26)) (EC 2.-.-.-), encoded by IPT1.
- mannosylinositol phosphorylceramide B' (C26) [Golgi] + 1-phosphatidyl-1D-myo-inositol (1-18:1, 2-18:1) [Golgi membrane] -> inositol phosphomannosylinositol phosphoceramide B' (C26) [Golgi] + diglyceride (1-18:1, 2-18:1) [Golgi membrane]. inositolphosphotransferase (PI (1-18:1, 2-18:1) MIPC-B' (C26)) (EC 2.-.-.-), encoded by IPT1.
- mannosylinositol phosphorylceramide B (C24) [Golgi] + 1-phosphatidyl-1D-myo-inositol (1-16:0, 2-16:1) [Golgi membrane] -> inositol phosphomannosylinositol phosphoceramide B (C24) [Golgi] + diglyceride (1-16:0, 2-16:1) [Golgi membrane]. inositolphosphotransferase (PI (1-16:0, 2-16:1) MIPC-B (C24)) (EC 2.-.-.-), encoded by IPT1.
- mannosylinositol phosphorylceramide B (C24) [Golgi] + 1-phosphatidyl-1D-myo-inositol (1-16:1, 2-16:1) [Golgi membrane] -> inositol phosphomannosylinositol phosphoceramide B (C24) [Golgi] + diglyceride (1-16:1, 2-16:1) [Golgi membrane]. inositolphosphotransferase (PI (1-16:1, 2-16:1) MIPC-B (C24)) (EC 2.-.-.-), encoded by IPT1.
- mannosylinositol phosphorylceramide B (C24) [Golgi] + 1-phosphatidyl-1D-myo-inositol (1-18:1, 2-16:1) [Golgi membrane] -> inositol phosphomannosylinositol phosphoceramide B (C24) [Golgi] + diglyceride (1-18:1, 2-16:1) [Golgi membrane]. inositolphosphotransferase (PI (1-18:1, 2-16:1) MIPC-B (C24)) (EC 2.-.-.-), encoded by IPT1.
- mannosylinositol phosphorylceramide B (C24) [Golgi] + 1-phosphatidyl-1D-myo-inositol (1-16:0, 2-18:1) [Golgi membrane] -> inositol phosphomannosylinositol phosphoceramide B (C24) [Golgi] + diglyceride (1-16:0, 2-18:1) [Golgi membrane]. inositolphosphotransferase (PI (1-16:0, 2-18:1) MIPC-B (C24)) (EC 2.-.-.-), encoded by IPT1.
- mannosylinositol phosphorylceramide B (C24) [Golgi] + 1-phosphatidyl-1D-myo-inositol (1-16:1, 2-18:1) [Golgi membrane] -> inositol phosphomannosylinositol phosphoceramide B (C24) [Golgi] + diglyceride (1-16:1, 2-18:1) [Golgi membrane]. inositolphosphotransferase (PI (1-16:1, 2-18:1) MIPC-B (C24)) (EC 2.-.-.-), encoded by IPT1.
- mannosylinositol phosphorylceramide B (C24) [Golgi] + 1-phosphatidyl-1D-myo-inositol (1-18:1, 2-18:1) [Golgi membrane] -> inositol phosphomannosylinositol phosphoceramide B (C24) [Golgi] + diglyceride (1-18:1, 2-18:1) [Golgi membrane]. inositolphosphotransferase (PI (1-18:1, 2-18:1) MIPC-B (C24)) (EC 2.-.-.-), encoded by IPT1.
- mannosylinositol phosphorylceramide B (C26) [Golgi] + 1-phosphatidyl-1D-myo-inositol (1-16:0, 2-16:1) [Golgi membrane] -> inositol phosphomannosylinositol phosphoceramide B (C26) [Golgi] + diglyceride (1-16:0, 2-16:1) [Golgi membrane]. inositolphosphotransferase (PI (1-16:0, 2-16:1) MIPC-B (C26)) (EC 2.-.-.-), encoded by IPT1.
- mannosylinositol phosphorylceramide B (C26) [Golgi] + 1-phosphatidyl-1D-myo-inositol (1-16:1, 2-16:1) [Golgi membrane] -> inositol phosphomannosylinositol phosphoceramide B (C26) [Golgi] + diglyceride (1-16:1, 2-16:1) [Golgi membrane]. inositolphosphotransferase (PI (1-16:1, 2-16:1) MIPC-B (C26)) (EC 2.-.-.-), encoded by IPT1.
- mannosylinositol phosphorylceramide B (C26) [Golgi] + 1-phosphatidyl-1D-myo-inositol (1-18:1, 2-16:1) [Golgi membrane] -> inositol phosphomannosylinositol phosphoceramide B (C26) [Golgi] + diglyceride (1-18:1, 2-16:1) [Golgi membrane]. inositolphosphotransferase (PI (1-18:1, 2-16:1) MIPC-B (C26)) (EC 2.-.-.-), encoded by IPT1.
- mannosylinositol phosphorylceramide B (C26) [Golgi] + 1-phosphatidyl-1D-myo-inositol (1-16:0, 2-18:1) [Golgi membrane] -> inositol phosphomannosylinositol phosphoceramide B (C26) [Golgi] + diglyceride (1-16:0, 2-18:1) [Golgi membrane]. inositolphosphotransferase (PI (1-16:0, 2-18:1) MIPC-B (C26)) (EC 2.-.-.-), encoded by IPT1.
- mannosylinositol phosphorylceramide B (C26) [Golgi] + 1-phosphatidyl-1D-myo-inositol (1-16:1, 2-18:1) [Golgi membrane] -> inositol phosphomannosylinositol phosphoceramide B (C26) [Golgi] + diglyceride (1-16:1, 2-18:1) [Golgi membrane]. inositolphosphotransferase (PI (1-16:1, 2-18:1) MIPC-B (C26)) (EC 2.-.-.-), encoded by IPT1.
- mannosylinositol phosphorylceramide B (C26) [Golgi] + 1-phosphatidyl-1D-myo-inositol (1-18:1, 2-18:1) [Golgi membrane] -> inositol phosphomannosylinositol phosphoceramide B (C26) [Golgi] + diglyceride (1-18:1, 2-18:1) [Golgi membrane]. inositolphosphotransferase (PI (1-18:1, 2-18:1) MIPC-B (C26)) (EC 2.-.-.-), encoded by IPT1.
- mannosylinositol phosphorylceramide C (C24) [Golgi] + 1-phosphatidyl-1D-myo-inositol (1-16:0, 2-16:1) [Golgi membrane] -> inositol phosphomannosylinositol phosphoceramide C (C24) [Golgi] + diglyceride (1-16:0, 2-16:1) [Golgi membrane]. inositolphosphotransferase (PI (1-16:0, 2-16:1) MIPC-C (C24)) (EC 2.-.-.-), encoded by IPT1.
- mannosylinositol phosphorylceramide C (C24) [Golgi] + 1-phosphatidyl-1D-myo-inositol (1-16:1, 2-16:1) [Golgi membrane] -> inositol phosphomannosylinositol phosphoceramide C (C24) [Golgi] + diglyceride (1-16:1, 2-16:1) [Golgi membrane]. inositolphosphotransferase (PI (1-16:1, 2-16:1) MIPC-C (C24)) (EC 2.-.-.-), encoded by IPT1.
- mannosylinositol phosphorylceramide C (C24) [Golgi] + 1-phosphatidyl-1D-myo-inositol (1-18:1, 2-16:1) [Golgi membrane] -> inositol phosphomannosylinositol phosphoceramide C (C24) [Golgi] + diglyceride (1-18:1, 2-16:1) [Golgi membrane]. inositolphosphotransferase (PI (1-18:1, 2-16:1) MIPC-C (C24)) (EC 2.-.-.-), encoded by IPT1.
- mannosylinositol phosphorylceramide C (C24) [Golgi] + 1-phosphatidyl-1D-myo-inositol (1-16:0, 2-18:1) [Golgi membrane] -> inositol phosphomannosylinositol phosphoceramide C (C24) [Golgi] + diglyceride (1-16:0, 2-18:1) [Golgi membrane]. inositolphosphotransferase (PI (1-16:0, 2-18:1) MIPC-C (C24)) (EC 2.-.-.-), encoded by IPT1.
- mannosylinositol phosphorylceramide C (C24) [Golgi] + 1-phosphatidyl-1D-myo-inositol (1-16:1, 2-18:1) [Golgi membrane] -> inositol phosphomannosylinositol phosphoceramide C (C24) [Golgi] + diglyceride (1-16:1, 2-18:1) [Golgi membrane]. inositolphosphotransferase (PI (1-16:1, 2-18:1) MIPC-C (C24)) (EC 2.-.-.-), encoded by IPT1.
- mannosylinositol phosphorylceramide C (C24) [Golgi] + 1-phosphatidyl-1D-myo-inositol (1-18:1, 2-18:1) [Golgi membrane] -> inositol phosphomannosylinositol phosphoceramide C (C24) [Golgi] + diglyceride (1-18:1, 2-18:1) [Golgi membrane]. inositolphosphotransferase (PI (1-18:1, 2-18:1) MIPC-C (C24)) (EC 2.-.-.-), encoded by IPT1.
- mannosylinositol phosphorylceramide C (C26) [Golgi] + 1-phosphatidyl-1D-myo-inositol (1-16:0, 2-16:1) [Golgi membrane] -> inositol phosphomannosylinositol phosphoceramide C (C26) [Golgi] + diglyceride (1-16:0, 2-16:1) [Golgi membrane]. inositolphosphotransferase (PI (1-16:0, 2-16:1) MIPC-C (C26)) (EC 2.-.-.-), encoded by IPT1.
- mannosylinositol phosphorylceramide C (C26) [Golgi] + 1-phosphatidyl-1D-myo-inositol (1-16:1, 2-16:1) [Golgi membrane] -> inositol phosphomannosylinositol phosphoceramide C (C26) [Golgi] + diglyceride (1-16:1, 2-16:1) [Golgi membrane]. inositolphosphotransferase (PI (1-16:1, 2-16:1) MIPC-C (C26)) (EC 2.-.-.-), encoded by IPT1.
- mannosylinositol phosphorylceramide C (C26) [Golgi] + 1-phosphatidyl-1D-myo-inositol (1-18:1, 2-16:1) [Golgi membrane] -> inositol phosphomannosylinositol phosphoceramide C (C26) [Golgi] + diglyceride (1-18:1, 2-16:1) [Golgi membrane]. inositolphosphotransferase (PI (1-18:1, 2-16:1) MIPC-C (C26)) (EC 2.-.-.-), encoded by IPT1.
- mannosylinositol phosphorylceramide C (C26) [Golgi] + 1-phosphatidyl-1D-myo-inositol (1-16:0, 2-18:1) [Golgi membrane] -> inositol phosphomannosylinositol phosphoceramide C (C26) [Golgi] + diglyceride (1-16:0, 2-18:1) [Golgi membrane]. inositolphosphotransferase (PI (1-16:0, 2-18:1) MIPC-C (C26)) (EC 2.-.-.-), encoded by IPT1.
- mannosylinositol phosphorylceramide C (C26) [Golgi] + 1-phosphatidyl-1D-myo-inositol (1-16:1, 2-18:1) [Golgi membrane] -> inositol phosphomannosylinositol phosphoceramide C (C26) [Golgi] + diglyceride (1-16:1, 2-18:1) [Golgi membrane]. inositolphosphotransferase (PI (1-16:1, 2-18:1) MIPC-C (C26)) (EC 2.-.-.-), encoded by IPT1.
- mannosylinositol phosphorylceramide C (C26) [Golgi] + 1-phosphatidyl-1D-myo-inositol (1-18:1, 2-18:1) [Golgi membrane] -> inositol phosphomannosylinositol phosphoceramide C (C26) [Golgi] + diglyceride (1-18:1, 2-18:1) [Golgi membrane]. inositolphosphotransferase (PI (1-18:1, 2-18:1) MIPC-C (C26)) (EC 2.-.-.-), encoded by IPT1.
- mannosylinositol phosphorylceramide D (C24) [Golgi] + 1-phosphatidyl-1D-myo-inositol (1-16:0, 2-16:1) [Golgi membrane] -> inositol phosphomannosylinositol phosphoceramide D (C24) [Golgi] + diglyceride (1-16:0, 2-16:1) [Golgi membrane]. inositolphosphotransferase (PI (1-16:0, 2-16:1) MIPC-D (C24)) (EC 2.-.-.-), encoded by IPT1.
- mannosylinositol phosphorylceramide D (C24) [Golgi] + 1-phosphatidyl-1D-myo-inositol (1-16:1, 2-16:1) [Golgi membrane] -> inositol phosphomannosylinositol phosphoceramide D (C24) [Golgi] + diglyceride (1-16:1, 2-16:1) [Golgi membrane]. inositolphosphotransferase (PI (1-16:1, 2-16:1) MIPC-D (C24)) (EC 2.-.-.-), encoded by IPT1.
- mannosylinositol phosphorylceramide D (C24) [Golgi] + 1-phosphatidyl-1D-myo-inositol (1-18:1, 2-16:1) [Golgi membrane] -> inositol phosphomannosylinositol phosphoceramide D (C24) [Golgi] + diglyceride (1-18:1, 2-16:1) [Golgi membrane]. inositolphosphotransferase (PI (1-18:1, 2-16:1) MIPC-D (C24)) (EC 2.-.-.-), encoded by IPT1.
- mannosylinositol phosphorylceramide D (C24) [Golgi] + 1-phosphatidyl-1D-myo-inositol (1-16:0, 2-18:1) [Golgi membrane] -> inositol phosphomannosylinositol phosphoceramide D (C24) [Golgi] + diglyceride (1-16:0, 2-18:1) [Golgi membrane]. inositolphosphotransferase (PI (1-16:0, 2-18:1) MIPC-D (C24)) (EC 2.-.-.-), encoded by IPT1.
- mannosylinositol phosphorylceramide D (C24) [Golgi] + 1-phosphatidyl-1D-myo-inositol (1-16:1, 2-18:1) [Golgi membrane] -> inositol phosphomannosylinositol phosphoceramide D (C24) [Golgi] + diglyceride (1-16:1, 2-18:1) [Golgi membrane]. inositolphosphotransferase (PI (1-16:1, 2-18:1) MIPC-D (C24)) (EC 2.-.-.-), encoded by IPT1.
- mannosylinositol phosphorylceramide D (C24) [Golgi] + 1-phosphatidyl-1D-myo-inositol (1-18:1, 2-18:1) [Golgi membrane] -> inositol phosphomannosylinositol phosphoceramide D (C24) [Golgi] + diglyceride (1-18:1, 2-18:1) [Golgi membrane]. inositolphosphotransferase (PI (1-18:1, 2-18:1) MIPC-D (C24)) (EC 2.-.-.-), encoded by IPT1.
- mannosylinositol phosphorylceramide D (C26) [Golgi] + 1-phosphatidyl-1D-myo-inositol (1-16:0, 2-16:1) [Golgi membrane] -> inositol phosphomannosylinositol phosphoceramide D (C26) [Golgi] + diglyceride (1-16:0, 2-16:1) [Golgi membrane]. inositolphosphotransferase (PI (1-16:0, 2-16:1) MIPC-D (C26)) (EC 2.-.-.-), encoded by IPT1.
- mannosylinositol phosphorylceramide D (C26) [Golgi] + 1-phosphatidyl-1D-myo-inositol (1-16:1, 2-16:1) [Golgi membrane] -> inositol phosphomannosylinositol phosphoceramide D (C26) [Golgi] + diglyceride (1-16:1, 2-16:1) [Golgi membrane]. inositolphosphotransferase (PI (1-16:1, 2-16:1) MIPC-D (C26)) (EC 2.-.-.-), encoded by IPT1.
- mannosylinositol phosphorylceramide D (C26) [Golgi] + 1-phosphatidyl-1D-myo-inositol (1-18:1, 2-16:1) [Golgi membrane] -> inositol phosphomannosylinositol phosphoceramide D (C26) [Golgi] + diglyceride (1-18:1, 2-16:1) [Golgi membrane]. inositolphosphotransferase (PI (1-18:1, 2-16:1) MIPC-D (C26)) (EC 2.-.-.-), encoded by IPT1.
- mannosylinositol phosphorylceramide D (C26) [Golgi] + 1-phosphatidyl-1D-myo-inositol (1-16:0, 2-18:1) [Golgi membrane] -> inositol phosphomannosylinositol phosphoceramide D (C26) [Golgi] + diglyceride (1-16:0, 2-18:1) [Golgi membrane]. inositolphosphotransferase (PI (1-16:0, 2-18:1) MIPC-D (C26)) (EC 2.-.-.-), encoded by IPT1.
- mannosylinositol phosphorylceramide D (C26) [Golgi] + 1-phosphatidyl-1D-myo-inositol (1-16:1, 2-18:1) [Golgi membrane] -> inositol phosphomannosylinositol phosphoceramide D (C26) [Golgi] + diglyceride (1-16:1, 2-18:1) [Golgi membrane]. inositolphosphotransferase (PI (1-16:1, 2-18:1) MIPC-D (C26)) (EC 2.-.-.-), encoded by IPT1.
- mannosylinositol phosphorylceramide D (C26) [Golgi] + 1-phosphatidyl-1D-myo-inositol (1-18:1, 2-18:1) [Golgi membrane] -> inositol phosphomannosylinositol phosphoceramide D (C26) [Golgi] + diglyceride (1-18:1, 2-18:1) [Golgi membrane]. inositolphosphotransferase (PI (1-18:1, 2-18:1) MIPC-D (C26)) (EC 2.-.-.-), encoded by IPT1.
- ceramide-1 (C24) [Golgi] + 1-phosphatidyl-1D-myo-inositol (1-16:0, 2-16:1) [Golgi membrane] -> inositol-P-ceramide A (C24) [Golgi] + diglyceride (1-16:0, 2-16:1) [Golgi membrane]. IPC synthase (PI (1-16:0, 2-16:1) ceramide-1 (C24)) (EC 2.-.-.-), encoded by KEI1 and AUR1.
- ceramide-1 (C24) [Golgi] + 1-phosphatidyl-1D-myo-inositol (1-16:1, 2-16:1) [Golgi membrane] -> inositol-P-ceramide A (C24) [Golgi] + diglyceride (1-16:1, 2-16:1) [Golgi membrane]. IPC synthase (PI (1-16:1, 2-16:1) ceramide-1 (C24)) (EC 2.-.-.-), encoded by KEI1 and AUR1.
- ceramide-1 (C24) [Golgi] + 1-phosphatidyl-1D-myo-inositol (1-18:1, 2-16:1) [Golgi membrane] -> inositol-P-ceramide A (C24) [Golgi] + diglyceride (1-18:1, 2-16:1) [Golgi membrane]. IPC synthase (PI (1-18:1, 2-16:1) ceramide-1 (C24)) (EC 2.-.-.-), encoded by KEI1 and AUR1.
- ceramide-1 (C24) [Golgi] + 1-phosphatidyl-1D-myo-inositol (1-16:0, 2-18:1) [Golgi membrane] -> inositol-P-ceramide A (C24) [Golgi] + diglyceride (1-16:0, 2-18:1) [Golgi membrane]. IPC synthase (PI (1-16:0, 2-18:1) ceramide-1 (C24)) (EC 2.-.-.-), encoded by KEI1 and AUR1.
- ceramide-1 (C24) [Golgi] + 1-phosphatidyl-1D-myo-inositol (1-16:1, 2-18:1) [Golgi membrane] -> inositol-P-ceramide A (C24) [Golgi] + diglyceride (1-16:1, 2-18:1) [Golgi membrane]. IPC synthase (PI (1-16:1, 2-18:1) ceramide-1 (C24)) (EC 2.-.-.-), encoded by KEI1 and AUR1.
- ceramide-1 (C24) [Golgi] + 1-phosphatidyl-1D-myo-inositol (1-18:1, 2-18:1) [Golgi membrane] -> inositol-P-ceramide A (C24) [Golgi] + diglyceride (1-18:1, 2-18:1) [Golgi membrane]. IPC synthase (PI (1-18:1, 2-18:1) ceramide-1 (C24)) (EC 2.-.-.-), encoded by KEI1 and AUR1.
- ceramide-1 (C26) [Golgi] + 1-phosphatidyl-1D-myo-inositol (1-16:0, 2-16:1) [Golgi membrane] -> inositol-P-ceramide A (C26) [Golgi] + diglyceride (1-16:0, 2-16:1) [Golgi membrane]. IPC synthase (PI (1-16:0, 2-16:1) ceramide-1 (C26)) (EC 2.-.-.-), encoded by KEI1 and AUR1.
- ceramide-1 (C26) [Golgi] + 1-phosphatidyl-1D-myo-inositol (1-16:1, 2-16:1) [Golgi membrane] -> inositol-P-ceramide A (C26) [Golgi] + diglyceride (1-16:1, 2-16:1) [Golgi membrane]. IPC synthase (PI (1-16:1, 2-16:1) ceramide-1 (C26)) (EC 2.-.-.-), encoded by KEI1 and AUR1.
- ceramide-1 (C26) [Golgi] + 1-phosphatidyl-1D-myo-inositol (1-18:1, 2-16:1) [Golgi membrane] -> inositol-P-ceramide A (C26) [Golgi] + diglyceride (1-18:1, 2-16:1) [Golgi membrane]. IPC synthase (PI (1-18:1, 2-16:1) ceramide-1 (C26)) (EC 2.-.-.-), encoded by KEI1 and AUR1.
- ceramide-1 (C26) [Golgi] + 1-phosphatidyl-1D-myo-inositol (1-16:0, 2-18:1) [Golgi membrane] -> inositol-P-ceramide A (C26) [Golgi] + diglyceride (1-16:0, 2-18:1) [Golgi membrane]. IPC synthase (PI (1-16:0, 2-18:1) ceramide-1 (C26)) (EC 2.-.-.-), encoded by KEI1 and AUR1.
- ceramide-1 (C26) [Golgi] + 1-phosphatidyl-1D-myo-inositol (1-16:1, 2-18:1) [Golgi membrane] -> inositol-P-ceramide A (C26) [Golgi] + diglyceride (1-16:1, 2-18:1) [Golgi membrane]. IPC synthase (PI (1-16:1, 2-18:1) ceramide-1 (C26)) (EC 2.-.-.-), encoded by KEI1 and AUR1.
- ceramide-1 (C26) [Golgi] + 1-phosphatidyl-1D-myo-inositol (1-18:1, 2-18:1) [Golgi membrane] -> inositol-P-ceramide A (C26) [Golgi] + diglyceride (1-18:1, 2-18:1) [Golgi membrane]. IPC synthase (PI (1-18:1, 2-18:1) ceramide-1 (C26)) (EC 2.-.-.-), encoded by KEI1 and AUR1.
- ceramide-2 (C24) [Golgi] + 1-phosphatidyl-1D-myo-inositol (1-16:0, 2-16:1) [Golgi membrane] -> inositol-P-ceramide B (C24) [Golgi] + diglyceride (1-16:0, 2-16:1) [Golgi membrane]. IPC synthase (PI (1-16:0, 2-16:1) ceramide-2 (C24)) (EC 2.-.-.-), encoded by KEI1 and AUR1.
- ceramide-2 (C24) [Golgi] + 1-phosphatidyl-1D-myo-inositol (1-16:1, 2-16:1) [Golgi membrane] -> inositol-P-ceramide B (C24) [Golgi] + diglyceride (1-16:1, 2-16:1) [Golgi membrane]. IPC synthase (PI (1-16:1, 2-16:1) ceramide-2 (C24)) (EC 2.-.-.-), encoded by KEI1 and AUR1.
- ceramide-2 (C24) [Golgi] + 1-phosphatidyl-1D-myo-inositol (1-18:1, 2-16:1) [Golgi membrane] -> inositol-P-ceramide B (C24) [Golgi] + diglyceride (1-18:1, 2-16:1) [Golgi membrane]. IPC synthase (PI (1-18:1, 2-16:1) ceramide-2 (C24)) (EC 2.-.-.-), encoded by KEI1 and AUR1.
- ceramide-2 (C24) [Golgi] + 1-phosphatidyl-1D-myo-inositol (1-16:0, 2-18:1) [Golgi membrane] -> inositol-P-ceramide B (C24) [Golgi] + diglyceride (1-16:0, 2-18:1) [Golgi membrane]. IPC synthase (PI (1-16:0, 2-18:1) ceramide-2 (C24)) (EC 2.-.-.-), encoded by KEI1 and AUR1.
- ceramide-2 (C24) [Golgi] + 1-phosphatidyl-1D-myo-inositol (1-16:1, 2-18:1) [Golgi membrane] -> inositol-P-ceramide B (C24) [Golgi] + diglyceride (1-16:1, 2-18:1) [Golgi membrane]. IPC synthase (PI (1-16:1, 2-18:1) ceramide-2 (C24)) (EC 2.-.-.-), encoded by KEI1 and AUR1.
- ceramide-2 (C24) [Golgi] + 1-phosphatidyl-1D-myo-inositol (1-18:1, 2-18:1) [Golgi membrane] -> inositol-P-ceramide B (C24) [Golgi] + diglyceride (1-18:1, 2-18:1) [Golgi membrane]. IPC synthase (PI (1-18:1, 2-18:1) ceramide-2 (C24)) (EC 2.-.-.-), encoded by KEI1 and AUR1.
- ceramide-2 (C26) [Golgi] + 1-phosphatidyl-1D-myo-inositol (1-16:0, 2-16:1) [Golgi membrane] -> inositol-P-ceramide B (C26) [Golgi] + diglyceride (1-16:0, 2-16:1) [Golgi membrane]. IPC synthase (PI (1-16:0, 2-16:1) ceramide-2 (C26)) (EC 2.-.-.-), encoded by KEI1 and AUR1.
- ceramide-2 (C26) [Golgi] + 1-phosphatidyl-1D-myo-inositol (1-16:1, 2-16:1) [Golgi membrane] -> inositol-P-ceramide B (C26) [Golgi] + diglyceride (1-16:1, 2-16:1) [Golgi membrane]. IPC synthase (PI (1-16:1, 2-16:1) ceramide-2 (C26)) (EC 2.-.-.-), encoded by KEI1 and AUR1.
- ceramide-2 (C26) [Golgi] + 1-phosphatidyl-1D-myo-inositol (1-18:1, 2-16:1) [Golgi membrane] -> inositol-P-ceramide B (C26) [Golgi] + diglyceride (1-18:1, 2-16:1) [Golgi membrane]. IPC synthase (PI (1-18:1, 2-16:1) ceramide-2 (C26)) (EC 2.-.-.-), encoded by KEI1 and AUR1.
- ceramide-2 (C26) [Golgi] + 1-phosphatidyl-1D-myo-inositol (1-16:0, 2-18:1) [Golgi membrane] -> inositol-P-ceramide B (C26) [Golgi] + diglyceride (1-16:0, 2-18:1) [Golgi membrane]. IPC synthase (PI (1-16:0, 2-18:1) ceramide-2 (C26)) (EC 2.-.-.-), encoded by KEI1 and AUR1.
- ceramide-2 (C26) [Golgi] + 1-phosphatidyl-1D-myo-inositol (1-16:1, 2-18:1) [Golgi membrane] -> inositol-P-ceramide B (C26) [Golgi] + diglyceride (1-16:1, 2-18:1) [Golgi membrane]. IPC synthase (PI (1-16:1, 2-18:1) ceramide-2 (C26)) (EC 2.-.-.-), encoded by KEI1 and AUR1.
- ceramide-2 (C26) [Golgi] + 1-phosphatidyl-1D-myo-inositol (1-18:1, 2-18:1) [Golgi membrane] -> inositol-P-ceramide B (C26) [Golgi] + diglyceride (1-18:1, 2-18:1) [Golgi membrane]. IPC synthase (PI (1-18:1, 2-18:1) ceramide-2 (C26)) (EC 2.-.-.-), encoded by KEI1 and AUR1.
- mannosylinositol phosphorylceramide B' (C24) [Golgi] -> 1.07241 mannosylinositol phosphorylceramide backbone [Golgi] + 0.284483 C18:0 chain [cytoplasm] + 0.368644 C24:0 chain [cytoplasm]. mannosylinositol phosphorylceramide B' (C24) [Golgi] SLIME rxn, no gene assigned.
- mannosylinositol phosphorylceramide backbone [Golgi] -> mannosylinositol phosphorylceramide backbone [cytoplasm]. mannosylinositol phosphorylceramide transport, no gene assigned.
- mannosylinositol phosphorylceramide B' (C26) [Golgi] -> 1.10046 mannosylinositol phosphorylceramide backbone [Golgi] + 0.284483 C18:0 chain [cytoplasm] + 0.396698 C26:0 chain [cytoplasm]. mannosylinositol phosphorylceramide B' (C26) [Golgi] SLIME rxn, no gene assigned.
- mannosylinositol phosphorylceramide C (C24) [Golgi] -> 1.08841 mannosylinositol phosphorylceramide backbone [Golgi] + 0.284483 C18:0 chain [cytoplasm] + 0.368644 C24:0 chain [cytoplasm]. mannosylinositol phosphorylceramide C (C24) [Golgi] SLIME rxn, no gene assigned.
- mannosylinositol phosphorylceramide C (C26) [Golgi] -> 1.11646 mannosylinositol phosphorylceramide backbone [Golgi] + 0.284483 C18:0 chain [cytoplasm] + 0.396698 C26:0 chain [cytoplasm]. mannosylinositol phosphorylceramide C (C26) [Golgi] SLIME rxn, no gene assigned.
- mannosylinositol phosphorylceramide A (C24) [Golgi] -> 1.05641 mannosylinositol phosphorylceramide backbone [Golgi] + 0.284483 C18:0 chain [cytoplasm] + 0.368644 C24:0 chain [cytoplasm]. mannosylinositol phosphorylceramide A (C24) [Golgi] SLIME rxn, no gene assigned.
- mannosylinositol phosphorylceramide A (C26) [Golgi] -> 1.08446 mannosylinositol phosphorylceramide backbone [Golgi] + 0.284483 C18:0 chain [cytoplasm] + 0.396698 C26:0 chain [cytoplasm]. mannosylinositol phosphorylceramide A (C26) [Golgi] SLIME rxn, no gene assigned.
- mannosylinositol phosphorylceramide B (C24) [Golgi] -> 1.07241 mannosylinositol phosphorylceramide backbone [Golgi] + 0.284483 C18:0 chain [cytoplasm] + 0.368644 C24:0 chain [cytoplasm]. mannosylinositol phosphorylceramide B (C24) [Golgi] SLIME rxn, no gene assigned.
- mannosylinositol phosphorylceramide B (C26) [Golgi] -> 1.10046 mannosylinositol phosphorylceramide backbone [Golgi] + 0.284483 C18:0 chain [cytoplasm] + 0.396698 C26:0 chain [cytoplasm]. mannosylinositol phosphorylceramide B (C26) [Golgi] SLIME rxn, no gene assigned.
- mannosylinositol phosphorylceramide D (C24) [Golgi] -> 1.1044 mannosylinositol phosphorylceramide backbone [Golgi] + 0.284483 C18:0 chain [cytoplasm] + 0.368644 C24:0 chain [cytoplasm]. mannosylinositol phosphorylceramide D (C24) [Golgi] SLIME rxn, no gene assigned.
- mannosylinositol phosphorylceramide D (C26) [Golgi] -> 1.13246 mannosylinositol phosphorylceramide backbone [Golgi] + 0.284483 C18:0 chain [cytoplasm] + 0.396698 C26:0 chain [cytoplasm]. mannosylinositol phosphorylceramide D (C26) [Golgi] SLIME rxn, no gene assigned.
- 1-phosphatidyl-1D-myo-inositol (1-16:0, 2-16:1) -> 0.809028 1-phosphatidyl-1D-myo-inositol backbone + 0.256429 C16:0 chain + 0.254413 C16:1 chain in the cytoplasm. 1-phosphatidyl-1D-myo-inositol (1-16:0, 2-16:1) [cytoplasm] SLIME rxn, no gene assigned.
- 1-phosphatidyl-1D-myo-inositol (1-16:1, 2-16:1) -> 0.807012 1-phosphatidyl-1D-myo-inositol backbone + 0.508826 C16:1 chain in the cytoplasm. 1-phosphatidyl-1D-myo-inositol (1-16:1, 2-16:1) [cytoplasm] SLIME rxn, no gene assigned.
- 1-phosphatidyl-1D-myo-inositol (1-18:1, 2-16:1) -> 0.835066 1-phosphatidyl-1D-myo-inositol backbone + 0.254413 C16:1 chain + 0.282467 C18:1 chain in the cytoplasm. 1-phosphatidyl-1D-myo-inositol (1-18:1, 2-16:1) [cytoplasm] SLIME rxn, no gene assigned.
- 1-phosphatidyl-1D-myo-inositol (1-16:0, 2-18:1) -> 0.837082 1-phosphatidyl-1D-myo-inositol backbone + 0.256429 C16:0 chain + 0.282467 C18:1 chain in the cytoplasm. 1-phosphatidyl-1D-myo-inositol (1-16:0, 2-18:1) [cytoplasm] SLIME rxn, no gene assigned.
- 1-phosphatidyl-1D-myo-inositol (1-16:1, 2-18:1) -> 0.835066 1-phosphatidyl-1D-myo-inositol backbone + 0.254413 C16:1 chain + 0.282467 C18:1 chain in the cytoplasm. 1-phosphatidyl-1D-myo-inositol (1-16:1, 2-18:1) [cytoplasm] SLIME rxn, no gene assigned.
- 1-phosphatidyl-1D-myo-inositol (1-18:1, 2-18:1) -> 0.86312 1-phosphatidyl-1D-myo-inositol backbone + 0.564934 C18:1 chain in the cytoplasm. 1-phosphatidyl-1D-myo-inositol (1-18:1, 2-18:1) [cytoplasm] SLIME rxn, no gene assigned.
- ergosteryl palmitoleate [endoplasmic reticulum membrane] -> 0.633054 ergosterol ester backbone [endoplasmic reticulum membrane] + 0.254413 C16:1 chain [cytoplasm]. ergosteryl palmitoleate [endoplasmic reticulum membrane] SLIME rxn, no gene assigned.
- ergosterol ester backbone [endoplasmic reticulum membrane] -> ergosterol ester backbone [cytoplasm]. ergosterol ester transport, ER membrane-cytoplasm, no gene assigned.
- ergosterol ester backbone [cytoplasm] -> ergosterol ester backbone [endoplasmic reticulum membrane]. ergosterol ester transport, ER membrane-cytoplasm (reversible), no gene assigned.
- ergosteryl oleate [endoplasmic reticulum membrane] -> 0.661108 ergosterol ester backbone [endoplasmic reticulum membrane] + 0.282467 C18:1 chain [cytoplasm]. ergosteryl oleate [endoplasmic reticulum membrane] SLIME rxn, no gene assigned.
- palmitate -> 0.255421 fatty acid backbone + 0.256429 C16:0 chain in the cytoplasm. palmitate [cytoplasm] SLIME rxn, no gene assigned.
- phosphatidylcholine (1-16:0, 2-16:1) [endoplasmic reticulum membrane] -> 0.732035 phosphatidylcholine backbone [endoplasmic reticulum membrane] + 0.256429 C16:0 chain [cytoplasm] + 0.254413 C16:1 chain [cytoplasm]. phosphatidylcholine (1-16:0, 2-16:1) [endoplasmic reticulum membrane] SLIME rxn, no gene assigned.
- phosphatidylcholine backbone [endoplasmic reticulum membrane] -> phosphatidylcholine backbone [cytoplasm]. phosphatidylcholine transport, ER membrane-cytoplasm, no gene assigned.
- phosphatidylcholine backbone [cytoplasm] -> phosphatidylcholine backbone [endoplasmic reticulum membrane]. phosphatidylcholine transport, ER membrane-cytoplasm (reversible), no gene assigned.
- phosphatidylcholine (1-16:1, 2-16:1) [endoplasmic reticulum membrane] -> 0.730019 phosphatidylcholine backbone [endoplasmic reticulum membrane] + 0.508826 C16:1 chain [cytoplasm]. phosphatidylcholine (1-16:1, 2-16:1) [endoplasmic reticulum membrane] SLIME rxn, no gene assigned.
- phosphatidylcholine (1-18:0, 2-16:1) [endoplasmic reticulum membrane] -> 0.744089 phosphatidylcholine backbone [endoplasmic reticulum membrane] + 0.254413 C16:1 chain [cytoplasm] + 0.284483 C18:0 chain [cytoplasm]. phosphatidylcholine (1-18:0, 2-16:1) [endoplasmic reticulum membrane] SLIME rxn, no gene assigned.
- phosphatidylcholine (1-18:1, 2-16:1) [endoplasmic reticulum membrane] -> 0.742074 phosphatidylcholine backbone [endoplasmic reticulum membrane] + 0.254413 C16:1 chain [cytoplasm] + 0.282467 C18:1 chain [cytoplasm]. phosphatidylcholine (1-18:1, 2-16:1) [endoplasmic reticulum membrane] SLIME rxn, no gene assigned.
- phosphatidylcholine (1-16:0, 2-18:1) [endoplasmic reticulum membrane] -> 0.760089 phosphatidylcholine backbone [endoplasmic reticulum membrane] + 0.256429 C16:0 chain [cytoplasm] + 0.282467 C18:1 chain [cytoplasm]. phosphatidylcholine (1-16:0, 2-18:1) [endoplasmic reticulum membrane] SLIME rxn, no gene assigned.
- phosphatidylcholine (1-16:1, 2-18:1) [endoplasmic reticulum membrane] -> 0.758073 phosphatidylcholine backbone [endoplasmic reticulum membrane] + 0.254413 C16:1 chain [cytoplasm] + 0.282467 C18:1 chain [cytoplasm]. phosphatidylcholine (1-16:1, 2-18:1) [endoplasmic reticulum membrane] SLIME rxn, no gene assigned.
- phosphatidylcholine (1-18:0, 2-18:1) [endoplasmic reticulum membrane] -> 0.772143 phosphatidylcholine backbone [endoplasmic reticulum membrane] + 0.284483 C18:0 chain [cytoplasm] + 0.282467 C18:1 chain [cytoplasm]. phosphatidylcholine (1-18:0, 2-18:1) [endoplasmic reticulum membrane] SLIME rxn, no gene assigned.
- phosphatidylcholine (1-18:1, 2-18:1) [endoplasmic reticulum membrane] -> 0.770127 phosphatidylcholine backbone [endoplasmic reticulum membrane] + 0.564934 C18:1 chain [cytoplasm]. phosphatidylcholine (1-18:1, 2-18:1) [endoplasmic reticulum membrane] SLIME rxn, no gene assigned.
- phosphatidylethanolamine (1-16:0, 2-16:1) [endoplasmic reticulum membrane] -> 0.689954 phosphatidylethanolamine backbone [endoplasmic reticulum membrane] + 0.256429 C16:0 chain [cytoplasm] + 0.254413 C16:1 chain [cytoplasm]. phosphatidylethanolamine (1-16:0, 2-16:1) [endoplasmic reticulum membrane] SLIME rxn, no gene assigned.
- phosphatidylethanolamine backbone [endoplasmic reticulum membrane] -> phosphatidylethanolamine backbone [cytoplasm]. phosphatidylethanolamine transport, ER membrane-cytoplasm, no gene assigned.
- phosphatidylethanolamine backbone [cytoplasm] -> phosphatidylethanolamine backbone [endoplasmic reticulum membrane]. phosphatidylethanolamine transport, ER membrane-cytoplasm (reversible), no gene assigned.
- phosphatidylethanolamine (1-16:1, 2-16:1) [endoplasmic reticulum membrane] -> 0.687939 phosphatidylethanolamine backbone [endoplasmic reticulum membrane] + 0.508826 C16:1 chain [cytoplasm]. phosphatidylethanolamine (1-16:1, 2-16:1) [endoplasmic reticulum membrane] SLIME rxn, no gene assigned.
- phosphatidylethanolamine (1-18:0, 2-16:1) [endoplasmic reticulum membrane] -> 0.718008 phosphatidylethanolamine backbone [endoplasmic reticulum membrane] + 0.254413 C16:1 chain [cytoplasm] + 0.284483 C18:0 chain [cytoplasm]. phosphatidylethanolamine (1-18:0, 2-16:1) [endoplasmic reticulum membrane] SLIME rxn, no gene assigned.
- phosphatidylethanolamine (1-18:1, 2-16:1) [endoplasmic reticulum membrane] -> 0.715992 phosphatidylethanolamine backbone [endoplasmic reticulum membrane] + 0.254413 C16:1 chain [cytoplasm] + 0.282467 C18:1 chain [cytoplasm]. phosphatidylethanolamine (1-18:1, 2-16:1) [endoplasmic reticulum membrane] SLIME rxn, no gene assigned.
- phosphatidylethanolamine (1-16:0, 2-18:1) [endoplasmic reticulum membrane] -> 0.718008 phosphatidylethanolamine backbone [endoplasmic reticulum membrane] + 0.256429 C16:0 chain [cytoplasm] + 0.282467 C18:1 chain [cytoplasm]. phosphatidylethanolamine (1-16:0, 2-18:1) [endoplasmic reticulum membrane] SLIME rxn, no gene assigned.
- phosphatidylethanolamine (1-16:1, 2-18:1) [endoplasmic reticulum membrane] -> 0.715992 phosphatidylethanolamine backbone [endoplasmic reticulum membrane] + 0.254413 C16:1 chain [cytoplasm] + 0.282467 C18:1 chain [cytoplasm]. phosphatidylethanolamine (1-16:1, 2-18:1) [endoplasmic reticulum membrane] SLIME rxn, no gene assigned.
- phosphatidylethanolamine (1-18:0, 2-18:1) [endoplasmic reticulum membrane] -> 0.746062 phosphatidylethanolamine backbone [endoplasmic reticulum membrane] + 0.284483 C18:0 chain [cytoplasm] + 0.282467 C18:1 chain [cytoplasm]. phosphatidylethanolamine (1-18:0, 2-18:1) [endoplasmic reticulum membrane] SLIME rxn, no gene assigned.
- phosphatidylethanolamine (1-18:1, 2-18:1) [endoplasmic reticulum membrane] -> 0.744046 phosphatidylethanolamine backbone [endoplasmic reticulum membrane] + 0.564934 C18:1 chain [cytoplasm]. phosphatidylethanolamine (1-18:1, 2-18:1) [endoplasmic reticulum membrane] SLIME rxn, no gene assigned.
- triglyceride (1-16:0, 2-16:1, 3-16:0) [endoplasmic reticulum membrane] -> 0.80532 triglyceride backbone [endoplasmic reticulum membrane] + 0.512858 C16:0 chain [cytoplasm] + 0.254413 C16:1 chain [cytoplasm]. triglyceride (1-16:0, 2-16:1, 3-16:0) [endoplasmic reticulum membrane] SLIME rxn, no gene assigned.
- triglyceride backbone [endoplasmic reticulum membrane] -> triglyceride backbone [cytoplasm]. triglyceride transport, ER membrane-cytoplasm, no gene assigned.
- triglyceride backbone [cytoplasm] -> triglyceride backbone [endoplasmic reticulum membrane]. triglyceride transport, ER membrane-cytoplasm (reversible), no gene assigned.
- triglyceride (1-16:0, 2-18:1, 3-16:0) [endoplasmic reticulum membrane] -> 0.833373 triglyceride backbone [endoplasmic reticulum membrane] + 0.512858 C16:0 chain [cytoplasm] + 0.282467 C18:1 chain [cytoplasm]. triglyceride (1-16:0, 2-18:1, 3-16:0) [endoplasmic reticulum membrane] SLIME rxn, no gene assigned.